Exchange and demand reactions in Thiorhodospira sibirica ATCC 700588
Subsystem of EMBL GEMs Thiorhodospira sibirica ATCC 700588, a genome-scale metabolic model of Thiorhodospira sibirica ATCC 700588. It holds 155 reactions.

Boundary reactions, extracellular space, both ways: D-Glucose; H2O; H+; L-Leucine; 3'-AMP; 3-Methylbutanoic acid; 3-Oxoadipate; L-alanine-D-glutamate-meso-2,6-diaminoheptanedioate; 4-Hydroxybenzoate; 4-Hydroxyphenylacetaldehyde; L-Alanine; Chloride; L-alanine-D-glutamate-meso-2,6-diaminoheptanedioate-D-alanine; L-Arabinose; 4-Aminobutanoate; Acetaldehyde; Acetate; Choline; 4-Amino-4-deoxy-L-arabinose modified core oligosaccharide lipid A; Phosphate; Ammonium; Adenine; Agmatine; L-Malate; D-Alanyl-D-alanine; L-Asparagine; D-Alanine; L-Glutamine; Glycine; L-Serine; L-Threonine; L-Arginine; Cys-Gly; Maltose; N-Acetyl-D-glucosamine(anhydrous)N-Acetylmuramic acid; D Arabinose; Fe3+; Ornithine; L-Aspartate; Arsenite; Arsenate; Potassium; L-Proline; Methanol; Butyrate (n-C4:0); Calcium; Choline sulfate; N,N'-diacetylchitobiose; Citrate; Magnesium; Mn2+; Co2+; Zinc; Succinate; Formate; Cold adapted KDO(2)-lipid (A); CO2; Cytosine; Cu2+; Hydrogen cyanide; O2; L-Glutamate; Cytidine; Dodecanoate (n-C12:0); D-Lactate; Dimethyl sulfide; Dimethyl sulfoxide; Hexadecanoate (n-C16:0); Hexadecenoate (n-C16:1); Octadecanoate (n-C18:0); Octadecenoate (n-C18:1); Tetradecanoate (n-C14:0); Ethanol; H2; Formaldehyde; Fe2+; Enterochelin; Fe-enterobactin; D-Fructose; Fumarate; Sn-Glycero-3-phosphocholine; Sn-Glycero-3-phosphoethanolamine; Glycerophosphoglycerol; Sn-Glycero-3-phospho-1-inositol; Glycerophosphoserine; D-Gluconate; D-Glucuronate; Glycerol 3-phosphate; Glycine betaine; Glycerol 2-phosphate; Glycolate; Glycerol; 4-Amino-4-deoxy-L-arabinose modified core oligosaccharide lipid A (G. metallireducens, variant 2); Hydrogen peroxide; Guanine; Hydrogen sulfide; Protoheme; L-Histidine; 4-Hydroxyphenylacetate; Hypoxanthine; Hexanoate (n-C6:0); L-Isoleucine; Indole; Myo-Inositol; KDO(2)-lipid IV(A); Lactose; KDO(2)-lipid (A); Lipoate; D-Mannose; Molybdate; Nitrous oxide; Nitrogen; Nicotinate; NMN; Nitrite; Nitrate; Nitric oxide; Undecaprenyl diphosphate galactose-rhamnose-mannose-abequose-acetyl; Phenylacetaldehyde; Phenylacetic acid; Propionate (n-C3:0); Phenylpropanoate; L-Prolinylglycine; Putrescine; Pyruvate; Quinate; Sulfate; L-Tyrosine; L-Valine; Spermidine; Thiocyanate; Urea; Salmochelin-S4-Fe-III; Salmochelin-S4; Sulfite; Sulfur; Sucrose; Thymidine; Thymine; Trimethylamine; Trimethylamine N-oxide; Toluene; Trehalose; Thiosulfate; Tetradecenoate (n-C14:1); Tyramine; Xanthine; Xanthosine.

Boundary reactions, cytosol, leaves the system: 2-Octaprenyl-6-hydroxyphenol; P-Cresol; 4-Hydroxy-benzyl alcohol; 5'-deoxyribose; Bis-molybdopterin guanine dinucleotide; Lipoate (protein bound); Siroheme.